Organism: Punica granatum
Source: MapMan bin assignment (PLAZA 5.0)

Genes assigned to this bin (2):
- PGR004G2105
- PGR142G4032

MapMan bin: Protein biosynthesis > ribosome biogenesis > large ribosomal subunit (LSU) > LSU processome > 60S ribosomal subunit cytoplasmic maturation > maturation factor (NSA2)
Identifier: 17.1.2.2.3.3
Parent bin: Protein biosynthesis > ribosome biogenesis > large ribosomal subunit (LSU) > LSU processome > 60S ribosomal subunit cytoplasmic maturation
